# Cysteine and methionine metabolism - Mercurialis annua (annual mercury)
KEGG pathway mean00270
Organism: Mercurialis annua (annual mercury) (Eukaryotes > Plants > Eudicots > Spurge family)
Projected from a reference pathway through KEGG orthologs, so not all of it need apply to this organism.
Only part of this genome's gene assignments is listed here.
Class: Metabolism > Amino acid metabolism

Methionine salvage pathway (module M00034, complete in this genome):
1. L-Methionine => S-Adenosyl-L-methionine. Orthophosphate + Diphosphate + S-Adenosyl-L-methionine <=> ATP + L-Methionine + H2O (R00177, EC 2.5.1.6). Catalysed by S-adenosylmethionine synthetase: 126673152, 126678019, 126686666.
2. S-Adenosyl-L-methionine => S-Adenosylmethioninamine. S-Adenosyl-L-methionine + H+ <=> S-Adenosylmethioninamine + CO2 (R00178, EC 4.1.1.50). Catalysed by S-adenosylmethionine decarboxylase: 126668095, 126671486, 126677360.
3. S-Adenosylmethioninamine => 5'-Methylthioadenosine. S-Adenosylmethioninamine + Putrescine <=> 5'-Methylthioadenosine + Spermidine (R01920, EC 2.5.1.16). Catalysed by spermidine synthase: 126656558, 126671953.
4. 5'-Methylthioadenosine => 5-Methylthio-D-ribose. 5'-Methylthioadenosine + H2O <=> Adenine + 5-Methylthio-D-ribose (R01401, EC 3.2.2.16). Catalysed by 5'-methylthioadenosine nucleosidase: 126683296.
5. 5-Methylthio-D-ribose => S-Methyl-5-thio-D-ribose 1-phosphate. ATP + 5-Methylthio-D-ribose <=> ADP + S-Methyl-5-thio-D-ribose 1-phosphate (R04143, EC 2.7.1.100). Catalysed by 5-methylthioribose kinase: 126660776.
6. S-Methyl-5-thio-D-ribose 1-phosphate <=> S-Methyl-5-thio-D-ribulose 1-phosphate (R04420, EC 5.3.1.23). Catalysed by methylthioribose-1-phosphate isomerase: 126667934.
7. S-Methyl-5-thio-D-ribulose 1-phosphate => 2,3-Diketo-5-methylthiopentyl-1-phosphate. S-Methyl-5-thio-D-ribulose 1-phosphate <=> 2,3-Diketo-5-methylthiopentyl-1-phosphate + H2O (R07392, EC 4.2.1.109). Catalysed by methylthioribulose 1-phosphate dehydratase / enolase-phosphatase E1: 126669403.
8. 2,3-Diketo-5-methylthiopentyl-1-phosphate => 2-Hydroxy-3-keto-5-methylthiopentenyl-1-phosphate. Reaction R07393.
9. 2-Hydroxy-3-keto-5-methylthiopentenyl-1-phosphate => 1,2-Dihydroxy-5-(methylthio)pent-1-en-3-one. Reaction R07394.
  Alternative to steps 8-9: 2,3-Diketo-5-methylthiopentyl-1-phosphate => 1,2-Dihydroxy-5-(methylthio)pent-1-en-3-one. 2,3-Diketo-5-methylthiopentyl-1-phosphate + H2O <=> 1,2-Dihydroxy-5-(methylthio)pent-1-en-3-one + Orthophosphate (R07395, EC 3.1.3.77). Catalysed by methylthioribulose 1-phosphate dehydratase / enolase-phosphatase E1: 126669403.
10. 1,2-Dihydroxy-5-(methylthio)pent-1-en-3-one => 4-Methylthio-2-oxobutanoic acid. 1,2-Dihydroxy-5-(methylthio)pent-1-en-3-one + Oxygen <=> 4-Methylthio-2-oxobutanoic acid + Formate (R07364, EC 1.13.11.54). Catalysed by 1,2-dihydroxy-3-keto-5-methylthiopentene dioxygenase: 126669028, 126670253.
11. 4-Methylthio-2-oxobutanoic acid => L-Methionine. 4-Methylthio-2-oxobutanoic acid + L-Glutamate <=> L-Methionine + 2-Oxoglutarate (R07396, EC 2.6.1.5). Catalysed by tyrosine aminotransferase: 126655006, 126656123, 126656124, 126656192, 126670685. Alternatively: L-Glutamine + 4-Methylthio-2-oxobutanoic acid <=> 2-Oxoglutaramate + L-Methionine (R12507, EC 2.6.1.117). Catalysed by L-glutamine---4-(methylsulfanyl)-2-oxobutanoate aminotransferase: 126664885.

Methionine biosynthesis, aspartate => homoserine => methionine (module M00017, complete in this genome):
1. L-Aspartate => 4-Phospho-L-aspartate. ATP + L-Aspartate <=> ADP + 4-Phospho-L-aspartate (R00480, EC 2.7.2.4). Catalysed by aspartate kinase: 126682261; bifunctional aspartokinase / homoserine dehydrogenase 1: 126667615.
2. 4-Phospho-L-aspartate => L-Aspartate 4-semialdehyde. L-Aspartate 4-semialdehyde + Orthophosphate + NADP+ <=> 4-Phospho-L-aspartate + NADPH + H+ (R02291, EC 1.2.1.11). Catalysed by aspartate-semialdehyde dehydrogenase: 126683114.
3. L-Aspartate 4-semialdehyde <=> L-Homoserine. L-Homoserine + NAD+ <=> L-Aspartate 4-semialdehyde + NADH + H+ (R01773, EC 1.1.1.3). Catalysed by bifunctional aspartokinase / homoserine dehydrogenase 1: 126667615. Alternatively: L-Homoserine + NADP+ <=> L-Aspartate 4-semialdehyde + NADPH + H+ (R01775, EC 1.1.1.3). Catalysed by bifunctional aspartokinase / homoserine dehydrogenase 1: 126667615.
4. L-Homoserine <=> O-Succinyl-L-homoserine. Reaction R01777.
5. O-Succinyl-L-homoserine => L-Cystathionine. Reaction R03260.
6. From the product of step 3: L-Homoserine => O-Phospho-L-homoserine. ATP + L-Homoserine <=> ADP + O-Phospho-L-homoserine (R01771, EC 2.7.1.39). Catalysed by homoserine kinase: 126680570.
7. O-Phospho-L-homoserine => L-Cystathionine. O-Phospho-L-homoserine + L-Cysteine <=> L-Cystathionine + Orthophosphate (R13363, EC 2.5.1.160). Catalysed by plant cystathionine gamma-synthase: 126677204.
8. L-Cystathionine => L-Homocysteine. L-Cystathionine + H2O <=> L-Homocysteine + Ammonia + Pyruvate (R01286, EC 4.4.1.13). Catalysed by cysteine-S-conjugate beta-lyase: 126678187.
9. L-Homocysteine => L-Methionine. 5-Methyltetrahydropteroyltri-L-glutamate + L-Homocysteine <=> Tetrahydropteroyltri-L-glutamate + L-Methionine (R04405, EC 2.1.1.14). Catalysed by 5-methyltetrahydropteroyltriglutamate--homocysteine methyltransferase: 126665672, 126673574.

Ethylene biosynthesis, methionine => ethylene (module M00368, complete in this genome):
1. L-Methionine => S-Adenosyl-L-methionine. Reaction R00177 (126673152, 126678019, 126686666), as in step 1 of module M00034.
2. S-Adenosyl-L-methionine => 1-Aminocyclopropane-1-carboxylate. S-Adenosyl-L-methionine <=> 1-Aminocyclopropane-1-carboxylate + 5'-Methylthioadenosine (R00179, EC 4.4.1.14). Catalysed by 1-aminocyclopropane-1-carboxylate synthase: 126656412, 126665477, 126668012; 1-aminocyclopropane-1-carboxylate synthase 1/2/6: 126676135, 126685888.
3. 1-Aminocyclopropane-1-carboxylate => Ethylene. 1-Aminocyclopropane-1-carboxylate + Ascorbate + Oxygen <=> Ethylene + Cyanide ion + Dehydroascorbate + CO2 + 2 H2O (R07214, EC 1.14.17.4). Catalysed by aminocyclopropanecarboxylate oxidase: 126655994, 126664851, 126667139.

Cysteine biosynthesis, serine => cysteine (module M00021, complete in this genome):
1. L-Serine <=> O-Acetyl-L-serine. L-Serine + Acetyl-CoA <=> O-Acetyl-L-serine + CoA (R00586, EC 2.3.1.30). Catalysed by serine O-acetyltransferase: 126670104, 126670275, 126672379, 126676954.
2. O-Acetyl-L-serine + Hydrogen sulfide => L-Cysteine. O-Acetyl-L-serine + Hydrogen sulfide <=> L-Cysteine + Acetate (R00897, EC 2.5.1.47). Catalysed by cysteine synthase: 126661928, 126670221, 126670462, 126673216, 126673218, 126673220, 126673221, 126673223, 126673224, 126673225, 126686823, 130014492; L-3-cyanoalanine synthase/ cysteine synthase: 126686745.

Methionine degradation (module M00035, partly present):
1. L-Methionine => S-Adenosyl-L-methionine. Reaction R00177 (126673152, 126678019, 126686666), as in step 1 of module M00034.
2. S-Adenosyl-L-methionine => S-Adenosyl-L-homocysteine. S-Adenosyl-L-methionine + DNA cytosine <=> S-Adenosyl-L-homocysteine + 5-Methylcytosine in DNA (R04858, EC 2.1.1.37). Catalysed by DNA (cytosine-5)-methyltransferase 1: 126655193, 126679892, 126681214; DNA (cytosine-5)-methyltransferase 3: 126671919.
3. S-Adenosyl-L-homocysteine => L-Homocysteine. S-Adenosyl-L-homocysteine + H2O <=> Adenosine + L-Homocysteine (R00192, EC 3.13.2.1). Catalysed by adenosylhomocysteinase: 126667394.
4. L-Serine + L-Homocysteine => L-Cystathionine. Reaction R01290.

Further reactions:
  L-Methionine => Methanethiol. L-Methionine + H2O <=> Methanethiol + Ammonia + 2-Oxobutanoate (R00654, EC 4.4.1.11). Catalysed by methionine-gamma-lyase: 126676138.
  L-Methionine => 4-Methylthio-2-oxobutanoic acid. L-Methionine + Indolepyruvate <=> 4-Methylthio-2-oxobutanoic acid + L-Tryptophan (R12055, EC 2.6.1.-). Catalysed by aromatic aminotransferase: 126681164.
  S-Adenosyl-L-methionine => Nicotianamine + 5'-Methylthioadenosine. 3 S-Adenosyl-L-methionine <=> 3 5'-Methylthioadenosine + Nicotianamine (R00075, EC 2.5.1.43). Catalysed by nicotianamine synthase: 126669664, 126670448, 126675397.
  1,2-Dihydroxy-5-(methylthio)pent-1-en-3-one => 3-(Methylthio)propanoate. 1,2-Dihydroxy-5-(methylthio)pent-1-en-3-one + Oxygen <=> 3-(Methylthio)propanoate + Formate + CO (R07363, EC 1.13.11.53). Catalysed by 1,2-dihydroxy-3-keto-5-methylthiopentene dioxygenase: 126669028, 126670253.
  L-Homocysteine => L-Methionine. S-Methyl-L-methionine + L-Homocysteine <=> 2 L-Methionine (R11063, EC 2.1.1.10). Catalysed by homocysteine S-methyltransferase: 126670090, 126671056, 126688035.
  2-Oxobutanoate <=> (S)-2-Aminobutanoate. (S)-2-Aminobutanoate + 2-Oxoglutarate <=> 2-Oxobutanoate + L-Glutamate (R10991, EC 2.6.1.42). Catalysed by branched-chain amino acid aminotransferase: 126656645, 126660204, 126662981, 126667158, 126669922, 130014454.
  (S)-2-Aminobutanoate => gamma-L-Glutamyl-L-2-aminobutyrate. ATP + L-Glutamate + (S)-2-Aminobutanoate <=> ADP + Orthophosphate + gamma-L-Glutamyl-L-2-aminobutyrate (R10993, EC 6.3.2.2). Catalysed by glutamate---cysteine ligase: 126677381.
  gamma-L-Glutamyl-L-2-aminobutyrate => Ophthalmate. ATP + gamma-L-Glutamyl-L-2-aminobutyrate + Glycine <=> ADP + Orthophosphate + Ophthalmate (R10994, EC 6.3.2.3). Catalysed by glutathione synthase: 126671803.
  2-Oxobutanoate <=> (S)-2-Aminobutanoate. L-Alanine + 2-Oxobutanoate <=> Pyruvate + (S)-2-Aminobutanoate (R10992, EC 2.6.1.44). Catalysed by alanine-glyoxylate transaminase / (R)-3-amino-2-methylpropionate-pyruvate transaminase: 126654788, 126657672, 126657673, 126661033.
  L-Cysteine <=> Pyruvate. L-Cysteine + H2O <=> Hydrogen sulfide + Pyruvate + Ammonia (R00782, EC 4.4.1.13, 4.4.1.28). Catalysed by cysteine-S-conjugate beta-lyase: 126678187; L-cysteine desulfhydrase: 126673965, 126688300.
  3-Sulfino-L-alanine => 3-Sulfinylpyruvate. 3-Sulfino-L-alanine + 2-Oxoglutarate <=> 3-Sulfinylpyruvate + L-Glutamate (R02619, EC 2.6.1.1). Catalysed by aspartate aminotransferase, chloroplastic: 126667728; aspartate aminotransferase, cytoplasmic: 126666053, 126669460; aspartate aminotransferase, mitochondrial: 126664803, 126679040.
  Mercaptopyruvate => 3-Mercaptolactate. 3-Mercaptolactate + NAD+ <=> Mercaptopyruvate + NADH + H+ (R03104, EC 1.1.1.27). Catalysed by L-lactate dehydrogenase: 126678960, 126678982.
  Mercaptopyruvate => Pyruvate. Mercaptopyruvate + Thioredoxin <=> Hydrogen sulfide + Pyruvate + Thioredoxin disulfide (R03105, EC 2.8.1.2). Catalysed by thiosulfate/3-mercaptopyruvate sulfurtransferase: 126674176.
  L-Cysteine <=> Mercaptopyruvate. L-Cysteine + 2-Oxoglutarate <=> Mercaptopyruvate + Glutamate (R00896, EC 2.6.1.1). Catalysed by aspartate aminotransferase, chloroplastic: 126667728; aspartate aminotransferase, cytoplasmic: 126666053, 126669460; aspartate aminotransferase, mitochondrial: 126664803, 126679040.
  L-Cysteate <=> 3-Sulfopyruvate. L-Cysteate + 2-Oxoglutarate <=> 3-Sulfopyruvate + L-Glutamate (R02433, EC 2.6.1.1). Catalysed by aspartate aminotransferase, chloroplastic: 126667728; aspartate aminotransferase, cytoplasmic: 126666053, 126669460; aspartate aminotransferase, mitochondrial: 126664803, 126679040.
  D-Cysteine => Pyruvate. D-Cysteine + H2O <=> Hydrogen sulfide + Ammonia + Pyruvate (R01874, EC 4.4.1.15). Catalysed by D-cysteine desulfhydrase: 126655229, 126669672.
  L-Cystine => Thiocysteine. L-Cystine + H2O <=> Pyruvate + Ammonia + Thiocysteine (R02408, EC 4.4.1.13). Catalysed by cysteine-S-conjugate beta-lyase: 126678187.
  O-Phospho-L-serine <=> 3-Phosphonooxypyruvate. O-Phospho-L-serine + 2-Oxoglutarate <=> 3-Phosphonooxypyruvate + L-Glutamate (R04173, EC 2.6.1.52). Catalysed by phosphoserine aminotransferase: 126676952.
  3-Phosphonooxypyruvate <=> 3-Phospho-D-glycerate. 3-Phospho-D-glycerate + NAD+ <=> 3-Phosphonooxypyruvate + NADH + H+ (R01513, EC 1.1.1.95). Catalysed by D-3-phosphoglycerate dehydrogenase / 2-oxoglutarate reductase: 126660425, 126664853.
  O-Phospho-L-serine => L-Cysteine. O-Phospho-L-serine + Hydrogen sulfide <=> L-Cysteine + Orthophosphate (R07274, EC 2.5.1.47). Catalysed by cysteine synthase: 126661928, 126670221, 126670462, 126673216, 126673218, 126673220, 126673221, 126673223, 126673224, 126673225, 126686823, 130014492.
  O-Acetyl-L-serine => S-Sulfo-L-cysteine. O-Acetyl-L-serine + Thiosulfate <=> S-Sulfo-L-cysteine + Acetate (R03132, EC 2.5.1.144). Catalysed by S-sulfo-L-cysteine synthase (O-acetyl-L-serine-dependent): 126675347.
  (2R)-3-Sulfolactate <=> 3-Sulfopyruvate. (2R)-3-Sulfolactate + NAD+ <=> 3-Sulfopyruvate + NADH + H+ (R07136, EC 1.1.1.37). Catalysed by malate dehydrogenase: 126653575, 126656616, 126666695, 126666696; malate dehydrogenase: 126656214, 126657363, 126669035, 126673100.

Modules complete in this genome:
  Cysteine biosynthesis, serine => cysteine (M00021)
  Ethylene biosynthesis, methionine => ethylene (M00368)
  Methionine salvage pathway (M00034)
  Methionine biosynthesis, aspartate => homoserine => methionine (M00017)
